Pathway: Parathyroid hormone synthesis, secretion and action - Mastomys coucha (southern multimammate mouse)
KEGG pathway mcoc04928
Organism: Mastomys coucha (southern multimammate mouse) (Eukaryotes > Animals > Mammals > Rodents)
Genes are placed on KEGG's reference pathway by orthology. The organism may not use every step.
Class: Organismal Systems > Endocrine system

Parathyroid hormone (PTH) is a key regulator of calcium and phosphorus homeostasis. The principal regulators of PTH secretion are extracellular ionized calcium (Ca2+) and 1,25-dihydroxyvitamin D (1,25(OH)2D3). Under conditions of dietary Ca restriction, a decrement in serum Ca concentration induces release of PTH from the parathyroid gland. PTH acts on bone and kidney to stimulate bone turnover, increase the circulating levels of 1,25(OH)2D3 and calcium and inhibit the reabsorption of phosphate from the glomerular filtrate. This hormone exerts its actions via binding to the PTH/PTH-related peptide receptor (PTH1R). PTH1R primarily activates two sub-types of heterotrimeric Gproteins: Gs and Gq , which in turn regulate the activity of adenylyl cyclases and phospholipase C (PLC) that control the flow of cAMP/PKA and IP/PKC signaling cascades, respectively.

Interactions and regulation (reference wiring, genes placed by orthology):
Key: -> activation, -| inhibition, => induced expression, =| repressed expression, --- binding, -+- dissociation, ..> indirect effect, -/- lost interaction, ... state change.
Calcium cation -> Casr
Casr -> Gnai2/Gnai3/116097497 [GNAI]; Gna11/116103624 [GNAQ]
Gnai2/Gnai3/116097497 [GNAI] -| Adcy1 group (Adcy1, Adcy2, Adcy3, Adcy4, Adcy5, Adcy6, Adcy7, Adcy8, Adcy9)
Adcy1 group -> 3',5'-Cyclic AMP
Gna11/116103624 [GNAQ] -> Plcb2 group (Plcb2, Plcb1, Plcb4, Plcb3)
Plcb2 group -> D-myo-Inositol 1,4,5-trisphosphate
D-myo-Inositol 1,4,5-trisphosphate -> Itpr1/Itpr2/Itpr3
Gcm1/Gcm2 => Pth
Mafb => Pth
Gata3 => Pth
Sp1 => Pth
Fgf23 -> Fgfr1
Fgfr1 --- Kl
Calcitriol -> Vdr
Vdr =| Pth
Mapk6/Mapk1/Mapk3 -> Egr1
Egr1 =| Pth
the complex of Fgfr1 + Kl -> Mapk6/Mapk1/Mapk3 (indirect effect)
Mapk6/Mapk1/Mapk3 -> Sgk1 (phosphorylation)
Mapk6/Mapk1/Mapk3 -| 116075946 [CYP27B1] (indirect effect)
Mapk6/Mapk1/Mapk3 -> 116091462 [CYP24A1] (indirect effect)
Sgk1 -> Wnk4 group (Wnk4, Wnk2, Wnk3, Wnk1); Nherf1 (phosphorylation)
Wnk4 group -> 116098068 [TRPV5]; Oxsr1/Stk39 (phosphorylation)
Oxsr1/Stk39 -> Slc12a3 (phosphorylation)
Calcium cation -> Prkca/Prkcb/Prkcg
Prkca/Prkcb/Prkcg -> 116098068 [TRPV5]; Nherf1 (phosphorylation)
Slc34a2/Slc34a1/Slc34a3 --- Nherf1
Pth -> Pth1r
Pth1r -> Arrb2/Arrb1; Gna11/116103624 [GNAQ]; 116091495 [GNAS]/116091496 [GNAS]; Gna12/Gna13; Gnai2/Gnai3/116097497 [GNAI]
Plcb2 group -> Diacylglycerol
Diacylglycerol -> Prkca/Prkcb/Prkcg
Gna12/Gna13 -> Arhgef1/Arhgef11/Akap13
Arhgef1/Arhgef11/Akap13 -> Rhoa/116076329 [RHOA]
Rhoa/116076329 [RHOA] -> Pld2/Pld1
116091495 [GNAS]/116091496 [GNAS] -> Adcy1 group
3',5'-Cyclic AMP -> Prkaca/Prkacb
Prkaca/Prkacb -> 116075946 [CYP27B1] (indirect effect)
Prkaca/Prkacb -| 116091462 [CYP24A1]; Mef2a/Mef2c/Mef2d (indirect effect)
Prkaca/Prkacb -> 116098068 [TRPV5]; Nherf1; Naca; Creb1 group (Creb1, Atf2, Creb3l3, Creb3l1, Creb3l4, Creb3, Creb3l2, Atf4, Creb5, Atf6b); Runx2 (phosphorylation)
Prkaca/Prkacb => Nr4a2 (indirect effect)
Nr4a2 => Fgf23
Mef2a/Mef2c/Mef2d => Sost
Runx2 => Mmp13
Creb1 group => Tnfsf11; Bcl2; Cdkn1a; Fos
Arrb2/Arrb1 -> Araf/Braf/Raf1
Araf/Braf/Raf1 -> Map2k1 (phosphorylation)
Map2k1 -> Mapk6/Mapk1/Mapk3 (phosphorylation)
Gnai2/Gnai3/116097497 [GNAI] -> Mmp14 group (Mmp14, Mmp15, Mmp16, Mmp17, Mmp24, Mmp25)
Mmp14 group -> Hbegf
Hbegf -> Egfr
Egfr -> Mapk6/Mapk1/Mapk3 (indirect effect)
Pthlh -> Pth1r
the complex of Naca + Jund => Bglap; Lrp6/Lrp5
Fos --- Runx2

Genes:
Pld2 (116079039): phospholipase D2 isoform X1 [K01115; EC 3.1.4.4]
Pld1 (116095022): phospholipase D1 isoform X1 [K01115; EC 3.1.4.4]
Bcl2 (116097315): apoptosis regulator Bcl-2 [K02161]
Prkca (116076783): protein kinase C alpha type isoform X1 [K02677; EC 2.7.11.13]
Lrp6 (116099693): low-density lipoprotein receptor-related protein 6 [K03068]
Lrp5 (116103296): low-density lipoprotein receptor-related protein 5 [K03068]
Naca (116075860): nascent polypeptide-associated complex subunit alpha [K03626]
Prkaca (116069698): cAMP-dependent protein kinase catalytic subunit alpha isoform X1 [K04345; EC 2.7.11.11]
Prkacb (116093928): cAMP-dependent protein kinase catalytic subunit beta isoform X1 [K04345; EC 2.7.11.11]
Gna12 (116068678): guanine nucleotide-binding protein subunit alpha-12 [K04346]
Egfr (116071392): epidermal growth factor receptor [K04361; EC 2.7.10.1]
Fgfr1 (116069056): fibroblast growth factor receptor 1 isoform X1 [K04362; EC 2.7.10.1]
Braf (116098774): serine/threonine-protein kinase B-raf isoform X1 [K04365; EC 2.7.11.1]
Raf1 (116099433): RAF proto-oncogene serine/threonine-protein kinase isoform X1 [K04366; EC 2.7.11.1]
Map2k1 (116073764): dual specificity mitogen-activated protein kinase kinase 1 [K04368; EC 2.7.12.2]
Mapk6 (116073648): mitogen-activated protein kinase 6 [K04371; EC 2.7.11.24]
Mapk1 (116085641): mitogen-activated protein kinase 1 [K04371; EC 2.7.11.24]
Mapk3 (116102969): mitogen-activated protein kinase 3 [K04371; EC 2.7.11.24]
Atf4 (116076129): cyclic AMP-dependent transcription factor ATF-4 [K04374]
Fos (116080518): proto-oncogene c-Fos [K04379]
Arrb2 (116077020): beta-arrestin-2 isoform X1 [K04439]
Arrb1 (116102626): beta-arrestin-1 isoform X1 [K04439]
Jund (116069482): transcription factor jun-D [K04449]
Atf2 (116091666): cyclic AMP-dependent transcription factor ATF-2 [K04450]
Mef2c (116083115): myocyte-specific enhancer factor 2C isoform X1 [K04454]
Rhoa (116073981): transforming protein RhoA [K04513]
116076329: LOW QUALITY PROTEIN: transforming protein RhoA-like [K04513]
Pth1r (116072869): parathyroid hormone receptor 1 [K04585]
Casr (116085875): calcium-sensing receptor [K04612]
Gnai2 (116072321): guanine nucleotide-binding protein G(i) subunit alpha-2 [K04630]
Gnai3 (116093617): guanine nucleotide-binding protein G(i) subunit alpha [K04630]
116097497: guanine nucleotide-binding protein G(i) subunit alpha-1 [K04630]
116091495: guanine nucleotide-binding protein G(s) subunit alpha isoforms short isoform X1 [K04632]
116091496: neuroendocrine secretory protein 55 [K04632]
116103624: guanine nucleotide-binding protein G(q) subunit alpha [K04634]
Gna11 (116075890): guanine nucleotide-binding protein subunit alpha-11 [K04635]
Gna13 (116076843): guanine nucleotide-binding protein subunit alpha-13 [K04639]
Sp1 (116080468): transcription factor Sp1 isoform X1 [K04684]
Itpr1 (116099362): inositol 1,4,5-trisphosphate receptor type 1 isoform X1 [K04958]
Itpr2 (116099798): inositol 1,4,5-trisphosphate receptor type 2 [K04959]
Itpr3 (116075536): inositol 1,4,5-trisphosphate receptor type 3 isoform X1 [K04960]
116098068: transient receptor potential cation channel subfamily V member 5 [K04974]
Pth (116100861): parathyroid hormone [K05261]
Tnfsf11 (116084439): tumor necrosis factor ligand superfamily member 11 isoform X1 [K05473]
Plcb2 (116090695): 1-phosphatidylinositol 4,5-bisphosphate phosphodiesterase beta-2 isoform X1 [K05858; EC 3.1.4.11]
Plcb1 (116090998): 1-phosphatidylinositol 4,5-bisphosphate phosphodiesterase beta-1 isoform X1 [K05858; EC 3.1.4.11]
Plcb4 (116090999): 1-phosphatidylinositol 4,5-bisphosphate phosphodiesterase beta-4 isoform X1 [K05858; EC 3.1.4.11]
Plcb3 (116103465): 1-phosphatidylinositol 4,5-bisphosphate phosphodiesterase beta-3 [K05858; EC 3.1.4.11]
Creb1 (116088513): cyclic AMP-responsive element-binding protein 1 isoform X1 [K05870]
Cdkn1a (116075178): cyclin-dependent kinase inhibitor 1 [K06625]
116091462: 1,25-dihydroxyvitamin D(3) 24-hydroxylase, mitochondrial [K07436; EC 1.14.15.16]
116075946: 25-hydroxyvitamin D-1 alpha hydroxylase, mitochondrial [K07438; EC 1.14.15.18]
Mmp14 (116084514): matrix metalloproteinase-14 isoform X1 [K07763; EC 3.4.24.80]
Mmp13 (116072138): matrix metalloproteinase-13 (collagenase 3) [K07994; EC 3.4.24.-]
Mmp15 (116069937): matrix metalloproteinase-15 (membrane-inserted) [K07995; EC 3.4.24.-]
Mmp16 (116088038): matrix metalloproteinase-16 (membrane-inserted) [K07996; EC 3.4.24.-]
Mmp17 (116104650): matrix metalloproteinase-17 (membrane-inserted) [K07997; EC 3.4.24.-]
Mmp24 (116091246): matrix metalloproteinase-24 (membrane-inserted) [K08002; EC 3.4.24.-]
Mmp25 (116077414): matrix metalloproteinase-25 (membrane-inserted) [K08003; EC 3.4.24.-]
Adcy1 (116069116): adenylate cyclase type 1 [K08041; EC 4.6.1.1]
Adcy2 (116083593): adenylate cyclase type 2 isoform X1 [K08042; EC 4.6.1.1]
Adcy3 (116079663): adenylate cyclase type 3 isoform X1 [K08043; EC 4.6.1.1]
Adcy4 (116084111): adenylate cyclase type 4 isoform X1 [K08044; EC 4.6.1.1]
Adcy5 (116085856): adenylate cyclase type 5 [K08045; EC 4.6.1.1]
Adcy6 (116079067): adenylate cyclase type 6 [K08046; EC 4.6.1.1]
Adcy7 (116069817): adenylate cyclase type 7 isoform X1 [K08047; EC 4.6.1.1]
Adcy8 (116082049): adenylate cyclase type 8 isoform X1 [K08048; EC 4.6.1.1]
Adcy9 (116084214): adenylate cyclase type 9 isoform X1 [K08049; EC 4.6.1.1]
Hbegf (116087013): proheparin-binding EGF-like growth factor [K08523]
Rxra (116089888): retinoic acid receptor RXR-alpha isoform X1 [K08524]
Rxrb (116074254): retinoic acid receptor RXR-beta isoform X1 [K08525]
Rxrg (116103078): retinoic acid receptor RXR-gamma isoform X1 [K08526]
Vdr (116078840): vitamin D3 receptor [K08539]
Nr4a2 (116090185): nuclear receptor subfamily 4 group A member 2 isoform X1 [K08558]
Oxsr1 (116071936): serine/threonine-protein kinase OSR1 isoform X1 [K08835; EC 2.7.11.1]
Stk39 (116090261): STE20/SPS1-related proline-alanine-rich protein kinase [K08835; EC 2.7.11.1]
Araf (116073820): serine/threonine-protein kinase A-Raf [K08845; EC 2.7.11.1]
Wnk4 (116077065): serine/threonine-protein kinase WNK4 isoform X1 [K08867; EC 2.7.11.1]
Wnk2 (116082782): serine/threonine-protein kinase WNK2 isoform X1 [K08867; EC 2.7.11.1]
Wnk3 (116089658): serine/threonine-protein kinase WNK3 isoform X1 [K08867; EC 2.7.11.1]
Wnk1 (116099502): serine/threonine-protein kinase WNK1 isoform X1 [K08867; EC 2.7.11.1]
Mafb (116091316): transcription factor MafB [K09036]
Creb5 (116098936): cyclic AMP-responsive element-binding protein 5 isoform X1 [K09047]
Creb3l3 (116076210): cyclic AMP-responsive element-binding protein 3-like protein 3 [K09048]
Creb3l1 (116090490): cyclic AMP-responsive element-binding protein 3-like protein 1 [K09048]
Creb3l4 (116093212): cyclic AMP-responsive element-binding protein 3-like protein 4 isoform X1 [K09048]
Creb3 (116095903): cyclic AMP-responsive element-binding protein 3 [K09048]
Creb3l2 (116098735): cyclic AMP-responsive element-binding protein 3-like protein 2 isoform X1 [K09048]
Atf6b (116075007): cyclic AMP-dependent transcription factor ATF-6 beta [K09049]
Egr1 (116086984): early growth response protein 1 [K09203]
Mef2a (116102363): myocyte-specific enhancer factor 2A isoform X1 [K09260]
Mef2d (116093111): myocyte-specific enhancer factor 2D isoform X1 [K09262]
Runx2 (116075311): runt-related transcription factor 2 isoform X1 [K09278]
Arhgef1 (116101825): rho guanine nucleotide exchange factor 1 isoform X1 [K12330]
Arhgef11 (116093089): rho guanine nucleotide exchange factor 11 isoform X1 [K12331]
Pde4c (116069487): cAMP-specific 3',5'-cyclic phosphodiesterase 4C isoform X1 [K13293; EC 3.1.4.53]
Pde4a (116072743): cAMP-specific 3',5'-cyclic phosphodiesterase 4A [K13293; EC 3.1.4.53]
Pde4d (116083184): cAMP-specific 3',5'-cyclic phosphodiesterase 4D isoform X1 [K13293; EC 3.1.4.53]
Pde4b (116096305): cAMP-specific 3',5'-cyclic phosphodiesterase 4B isoform X1 [K13293; EC 3.1.4.53]
Sgk1 (116097831): serine/threonine-protein kinase Sgk1 isoform X1 [K13302; EC 2.7.11.1]
Nherf1 (116077263): Na(+)/H(+) exchange regulatory cofactor NHE-RF1 [K13365]
Slc12a3 (116067957): solute carrier family 12 member 3 isoform X1 [K14426]
Slc34a2 (116070854): sodium-dependent phosphate transport protein 2B [K14683]
Slc34a1 (116081646): sodium-dependent phosphate transport protein 2A isoform X1 [K14683]
Slc34a3 (116091883): sodium-dependent phosphate transport protein 2C [K14683]
Kl (116071076): klotho [K14756; EC 3.2.1.31]
Akap13 (116102411): A-kinase anchor protein 13 [K16529]
Sost (116077784): sclerostin [K16834]
Gata3 (116081681): trans-acting T-cell-specific transcription factor GATA-3 isoform X1 [K17895]
Prkcb (116102917): protein kinase C beta type isoform X1 [K19662; EC 2.7.11.13]
Prkcg (116101512): protein kinase C gamma type isoform X1 [K19663; EC 2.7.11.13]
Gcm1 (116073046): chorion-specific transcription factor GCMa [K21598]
Gcm2 (116082156): chorion-specific transcription factor GCMb [K21598]
Fgf23 (116098344): fibroblast growth factor 23 [K22428]
Pthlh (116099819): parathyroid hormone-related hormone [K22608]
Bglap (116093127): osteocalcin [K22609]
